One subsystem of 1577792.3 (emmamglass/ProbioticsAndWomensHealth), a genome-scale metabolic model of Terrisporobacter othiniensis: 43 reactions and 50 genes.
The model file names no subsystems; reactions are grouped by the subsystem or pathway that their identifiers have in BiGG, VMH, KEGG or MetaCyc, so a group may be only a fragment of its pathway.
Identifiers like roc:HF520_12000 are KEGG genes, often of other species, which seem to stand in for this genome's matching genes.

1. precorrin-8X methylmutase, EC 5.4.1.2, 5.4.99.60
   Cobalt-precorrin 8 <-> Cobyrinate + H+  (cytosol)
   Genes: roc:HF520_12000

2. Cobyrinate:L-Glutamine Amido-Ligase (Adp-Forming), EC 6.3.5.11
   2 H2O + 2 ATP + 2 L-Glutamine + Cobyrinate <-> 2 ADP + 2 Phosphate + 2 L-Glutamate + 2 H+ + Cob(II)yrinate diamide  (cytosol)
   Genes: roc:HF520_12020

3. adenosylcobyric acid synthase (glutamine-hydrolysing), EC 6.3.5.10
   4 H2O + 4 ATP + 4 L-Glutamine + Adenosyl cobyrinate diamide <-> Adenosylcobyric acid + 4 ADP + 4 Phosphate + 4 L-Glutamate + 4 H+  (cytosol)
   Genes: roc:HF520_12025

4. rxn06887, EC 6.3.5.9
   2 H2O + 2 ATP + 2 L-Glutamine + Hydrogenobyrinate <-> 2 ADP + 2 Phosphate + 2 L-Glutamate + 2 H+ + Hydrogenobyrinate diamide  (cytosol)
   Genes: roc:HF520_12020

5. Hydrogenobyrinic-Acid-A,C-Diamide:Cobalt Cobalt-Ligase (Adp-Forming), EC 6.6.1.2
   Co2+ + Hydrogenobyrinate diamide + H2O + ATP <-> Cob(II)yrinate diamide + ADP + Phosphate + 5 H+  (cytosol)
   Genes: tki:TKV_c05110 or ruk:A4V00_03225

6. Adenosylcobinamide-Phosphate Synthase, EC 6.3.1.10
   (R)-1-Aminopropan-2-yl phosphate + Adenosylcobyric acid + ATP <-> Adenosyl cobinamide phosphate + ADP + Phosphate + H+  (cytosol)
   Genes: roc:HF520_12015

7. rxn04413, EC 2.7.1.156
   GTP + Adenosyl cobinamide <-> GDP + H+ + Adenosyl cobinamide phosphate  (cytosol)
   Genes: roc:HF520_12040

8. Adenosyl cobinamide phosphate guanyltransferase, EC 2.7.7.62
   GTP + Adenosyl cobinamide phosphate <-> Adenosylcobinamide-GDP + PPi  (cytosol)
   Genes: roc:HF520_12040

9. Cobs, EC 2.7.8.26
   Adenosylcobinamide-GDP + alpha-Ribazole <-> H+ + GMP + Calomide  (cytosol)
   Genes: cdc:CD196_3213

10. Atp:Cob(I)Alamin Co-Beta-Adenosyltransferase, EC 2.5.1.17
   Cbl + ATP <-> Calomide + Triphosphate  (cytosol)
   Genes: psor:RSJ16_12720 or tto:Thethe_02117 or salx:SALLE_v1c00930

11. ATP:cobinamide Cobeta-adenosyltransferase, EC 2.5.1.17
   Cobinamide + ATP <-> Triphosphate + Adenosyl cobinamide  (cytosol)
   Genes: psor:RSJ16_12720 or tto:Thethe_02117 or salx:SALLE_v1c00930

12. ATP:cob(I)yrinic acid-a,c-diamide Cobeta-adenosyltransferase, EC 2.5.1.17
   Cob(I)yrinate diamide + ATP <-> Adenosyl cobyrinate diamide + Triphosphate  (cytosol)
   Genes: psor:RSJ16_12720 or tto:Thethe_02117 or salx:SALLE_v1c00930

13. adenosylcobyric acid:(R)-1-aminopropan-2-ol ligase (ADP-forming), EC 6.3.1.10
   1-Aminopropan-2-ol + ATP + Adenosylcobyric acid <-> Adenosyl cobinamide + ADP + Phosphate + H+  (cytosol)
   Genes: roc:HF520_12015

14. Adenosyl cobinamide kinase, EC 2.7.1.156
   Adenosyl cobinamide + ATP <-> Adenosyl cobinamide phosphate + ADP + H+  (cytosol)
   Genes: roc:HF520_12040

15. Precorrin 8X 11,12-methylmutase, EC 5.4.1.2, 5.4.99.61
   Precorrin 8 + 3 H+ <-> Hydrogenobyrinate  (cytosol)
   Genes: roc:HF520_12000

16. 3-vinylbacteriochlorophyllide-a:ferredoxin oxidoreductase
   Chlorophyllide + 2 H+ + Reducedferredoxin <-> 2-deacetyl-2-vinyl bacteriochlorophyllide a + Oxidizedferredoxin  (cytosol)
   Genes: rhc:RGUI_1961

17. 3-hydroxyethylbacteriochlorophyllide-a:ferredoxin oxidoreductase
   2-devinyl-2-hydroxyethylchlorophyllide a + 2 H+ + Reducedferredoxin <-> 3-Hydroxyethylbacteriochlorophyllide a + Oxidizedferredoxin  (cytosol)
   Genes: rhc:RGUI_1961

18. Coproporphyrinogen-Iii:S-Adenosyl-L-Methionine Oxidoreductase(Decarboxylating), EC 1.3.98.3, 1.3.99.22
   CoproporphyrinogenIII + 2 S-Adenosyl-L-methionine <-> ProtoporphyrinogenIX + 2 5'-Deoxyadenosine + 2 CO2 + 2 L-Methionine  (cytosol)
   Genes: roc:HF520_03170 or sbk:SHEWBE_0104 or tjr:TherJR_1926 or cpat:CLPA_c23150

19. protoporphyrinogen IX:menaquinone oxidoreductase, EC 1.3.5.3
   ProtoporphyrinogenIX + 3 mql7 <-> Protoporphyrin + 3 Menaquinol  (cytosol)
   Genes: paeq:R50912_18020

20. Magnesium-protoporphyrin IX chelatase, EC 6.6.1.1
   Mg + Protoporphyrin + H2O + ATP <-> Mg-protoporphyrin IX + ADP + Phosphate + 3 H+  (cytosol)
   Genes: abri:DFR85_08545 or dku:Desku_2231 or dku:Desku_2232

21. CobT, EC 2.4.2.21
   Dimethylbenzimidazole + Nicotinate ribonucleotide <-> H+ + Niacin + alpha-Ribazole 5'-phosphate  (cytosol)
   Genes: bpsa:BBU_1201 or cdf:CD630_34390

22. alpha-ribazole 5-phosphate phosphatase, EC 3.1.3.73
   alpha-Ribazole 5'-phosphate + H2O -> alpha-Ribazole + Phosphate  (cytosol)
   Genes: cvt:B843_09320 or roc:HF520_12030 or csq:CSCA_3234

23. threonine-phosphate synthase, EC 2.7.1.-, 2.7.1.177
   ATP + L-Threonine <-> ADP + H+ + L-Threonine phosphate  (cytosol)
   Genes: cdc:CD196_3207

24. L-threonine-O-3-phosphate carboxy-lyase, EC 4.1.1.81
   L-Threonine phosphate + H+ -> CO2 + (R)-1-Aminopropan-2-yl phosphate  (cytosol)
   Genes: roc:HF520_12010 or roc:HF520_10265

25. S-Adenosyl-L-methionine:precorrin-3B C17-methyltransferase, EC 2.1.1.131
   Precorrin 3B + S-Adenosyl-L-methionine <-> Precorrin 4 + S-Adenosyl-homocysteine + 2 H+  (cytosol)
   Genes: fgo:C4N16_00305 or cdc:CD196_3200

26. S-Adenosyl-L-Methionine:Cobalt-Precorrin-5B (C1)-Methyltransferase, EC 2.1.1.195
   S-Adenosyl-L-methionine + Cobalt-precorrin 5B <-> S-Adenosyl-homocysteine + Cobalt-precorrin 6 + H+  (cytosol)
   Genes: fpa:FPR_29210 or fpr:FP2_02770 or shi:Shel_21220 or pth:PTH_0951 or roc:HF520_11995 or fpra:CG447_11805

27. Uroporphyrinogen Methyltransferase, EC 2.1.1.107
   2 S-Adenosyl-L-methionine + UroporphyrinogenIII <-> Precorrin 2 + 2 S-Adenosyl-homocysteine + H+  (cytosol)
   Genes: roc:HF520_11945

28. S-adenosyl-L-methionine:precorrin-4 C11 methyltransferase, EC 2.1.1.133
   Precorrin 4 + S-Adenosyl-L-methionine <-> Precorrin 5 + S-Adenosyl-homocysteine + H+  (cytosol)
   Genes: roc:HF520_11980

29. Precorrin-4 C11-Methyltransferase, EC 2.1.1.133
   Cobalt-precorrin 4 + S-Adenosyl-L-methionine <-> S-Adenosyl-homocysteine + Cobalt-precorrin 5  (cytosol)
   Genes: roc:HF520_11980

30. precorrin-3B C17-methyltransferase, EC 2.1.1.131
   Cobalt-precorrin 3 + S-Adenosyl-L-methionine <-> Cobalt-precorrin 4 + S-Adenosyl-homocysteine + H+  (cytosol)
   Genes: fgo:C4N16_00305 or cdc:CD196_3200

31. S-Adenosyl-L-methionine:precorrin-4 C20-methyltransferase, EC 2.1.1.130
   S-Adenosyl-L-methionine + Precorrin 2 <-> Precorrin 3A + S-Adenosyl-homocysteine + H+  (cytosol)
   Genes: roc:HF520_11955

32. S-adenosyl-L-methionine:cobalt-factor-II C20-methyltransferase, EC 2.1.1.151
   S-Adenosyl-L-methionine + Cobalt-precorrin 2 <-> Cobalt-factor III + S-Adenosyl-homocysteine + H+  (cytosol)
   Genes: roc:HF520_11955

33. Cobalt-Precorrin5A Hydrolase, EC 3.7.1.12
   Cobalt-precorrin 5 + H2O <-> H+ + Acetaldehyde + Cobalt-precorrin 5B  (cytosol)
   Genes: cdf:CD630_34250

34. S-Adenosyl-L-methionine:uroporphyrin-III C-methyltransferase, EC 1.3.1.76
   NAD + Precorrin 2 <-> NADH + 2 H+ + Sirohydrochlorin  (cytosol)
   Genes: roc:HF520_11820

35. Anaerobic Cobalt Chelatase, EC 4.99.1.3
   Sirohydrochlorin + Co2+ <-> Cobalt-precorrin 2 + 2 H+  (cytosol)
   Genes: roc:HF520_11960 or kal:KALB_1452

36. Sirohydrochlorin Ferrochelatase, EC 4.99.1.4
   Fe2+ + Sirohydrochlorin <-> Siroheme + 2 H+  (cytosol)
   Genes: roc:HF520_11820

37. precorrin-6A reductase, EC 1.3.1.54
   NADPH + 2 H+ + Cobalt-precorrin 6 <-> Cobalt-precorrin 6B + NADP  (cytosol)
   Genes: cdf:CD630_34230

38. precorrin-6Y:NADP+ oxidoreductase, EC 1.3.1.54
   Precorrin 6B + NADP <-> Precorrin 6A + NADPH + H+  (cytosol)
   Genes: cdf:CD630_34230

39. Bilirubin:oxygen oxidoreductase, EC 1.3.3.5
   2 Bilirubin + O2 -> 2 Biliverdin + 2 H2O  (cytosol)
   Genes: pue:FV140_01735

40. Ferroxidase, Iron Ii:Oxygen Oxidoreductase, EC 1.16.3.1
   O2 + 4 H+ + 4 Fe2+ <-> 4 fe3 + 2 H2O  (cytosol)
   Genes: saci:Sinac_7157 or dth:DICTH_1716 or cdf:CD630_28650

41. 5-Aminolevulinate hydro-lyase(adding 5-aminolevulinate and, EC 4.2.1.24
   2 5-Aminolevulinate -> 2 H2O + H+ + Porphobilinogen  (cytosol)
   Genes: cdc:CD196_3195

42. (4-[2-carboxyethyl]-3-[carboxymethyl]pyrrol-2-yl)methyltransferase (hydrolysing), EC 2.5.1.61, 4.3.1.8
   4 Porphobilinogen + H2O -> 4 NH3 + Hydroxymethylbilane  (cytosol)
   Genes: tur:AT726_10170

43. Hydroxymethylbilane hydro-lyase(cyclizing), EC 4.2.1.75
   Hydroxymethylbilane <-> UroporphyrinogenIII + H2O  (cytosol)
   Genes: roc:HF520_11945

Genes: tki:TKV_c05110, ruk:A4V00_03225, fpa:FPR_29210, fpr:FP2_02770, shi:Shel_21220, pth:PTH_0951, roc:HF520_11995, fpra:CG447_11805, roc:HF520_12000, rhc:RGUI_1961, roc:HF520_11960, kal:KALB_1452, abri:DFR85_08545, dku:Desku_2231, dku:Desku_2232, cvt:B843_09320, roc:HF520_12030, csq:CSCA_3234, roc:HF520_03170, sbk:SHEWBE_0104, tjr:TherJR_1926, cpat:CLPA_c23150, roc:HF520_12015, psor:RSJ16_12720, tto:Thethe_02117, salx:SALLE_v1c00930, cdf:CD630_34250, roc:HF520_12010, roc:HF520_10265, cdc:CD196_3213, roc:HF520_11945, roc:HF520_12025, bpsa:BBU_1201, cdf:CD630_34390, cdc:CD196_3207, roc:HF520_11980, roc:HF520_12020, roc:HF520_12040, roc:HF520_11820, fgo:C4N16_00305, cdc:CD196_3200, cdf:CD630_34230, paeq:R50912_18020, roc:HF520_11955, tur:AT726_10170, pue:FV140_01735, saci:Sinac_7157, dth:DICTH_1716, cdf:CD630_28650, cdc:CD196_3195

Subsystem: Porphyrin and chlorophyll metabolism